Organism: Mus musculus (translated from human by orthology)
Evidence: text mining, prediction, high-throughput screens or automatic expansion of pathway diagrams; not curated as such by hand

Text-mined or predicted regulation:
- Transcription factors without a cited paper, each regulates transcription of [this gene product]: Cebpa, Ctcf, Egr1, Esr1, Ets1, Gata3, Hnf4a, Mitf, Stat1, Tfap2c, Vdr [PAZAR, DoRothEA confidence D]

Target: Meioc
Identifier: A2AG06
Protein name: Meiosis-specific coiled-coil domain-containing protein MEIOC